Mureine biosynthesis in Alcaligenes faecalis ZD02

Genome GCF_000967305.2 (Betaproteobacteria); 11 of 11 orthologous groups present.

- MurA, UDP-N-acetylglucosamine enolpyruvyl transferase (COG0766; EC 2.5.1.7): UZ73_RS12140 (WP_045929467.1, 419 aa)
- MurB, UDP-N-acetylmuramate dehydrogenase (COG0812; 1.3.1.98): UZ73_RS04040 (WP_081045404.1, 336 aa)
- MurC, UDP-N-acetylmuramate-alanine ligase (COG0773; EC 6.3.2.8): UZ73_RS06695 (WP_042483446.1, 468 aa), UZ73_RS13745 (WP_045929650.1, 454 aa)
- MurD, UDP-N-acetylmuramoylalanine-D-glutamate ligase (COG0771; EC 6.3.2.9): UZ73_RS06710 (WP_045930952.1, 509 aa)
- MurE, UDP-N-acetylmuramyl tripeptide synthase (COG0769; EC 6.3.2.13): UZ73_RS06720 (WP_045930951.1, 925 aa)
- MurF, UDP-N-acetylmuramyl pentapeptide synthase (COG0770; EC 6.3.2.10): UZ73_RS06720 (WP_045930951.1, 925 aa), UZ73_RS18185 (WP_052695829.1, 1023 aa), UZ73_RS18190 (WP_045931411.1, 680 aa)
- Rfe, UDP-N-acetylmuramyl pentapeptide phosphotransferase/UDP-N-acetylglucosamine-1-phosphate transferase (COG0472; EC 2.7.8.13): UZ73_RS06715 (WP_035271084.1, 390 aa), UZ73_RS07780 (WP_042482977.1, 374 aa)
- MurG, UDP-N-acetylglucosamine:LPS N-acetylglucosamine transferase (COG0707; EC 2.4.1.227): UZ73_RS06700 (WP_045930953.1, 357 aa)
- MurI, Glutamate racemase (COG0796; EC 5.1.1.3): UZ73_RS04540 (WP_045930354.1, 278 aa)
- DdlA, D-alanine-D-alanine ligase (COG1181; EC 6.3.2.4): UZ73_RS06690 (WP_045930954.1, 316 aa), UZ73_RS18195 (WP_045931410.1, 298 aa)
- Alr, Alanine racemase (COG0787; EC 5.1.1.1): UZ73_RS05020 (WP_045931122.1, 376 aa)
